Dimethylallyl diphosphate biosynthesis in Candidatus Magnetobacterium bavaricum

Class: Isoprenoid biosynthesis. Proteins placed by automatic annotation (unreviewed entries).

Sub-pathway: dimethylallyl diphosphate from (2E)-4-hydroxy-3-methylbutenyl diphosphate
Step 1 of 1: 4-hydroxy-3-methylbut-2-enyl diphosphate reductase (EC 1.17.7.4). Genes: ispH (MBAV_002769, A0A0F3GSW7)
  isopentenyl diphosphate + 2 oxidized [2Fe-2S]-[ferredoxin] + H2O = (2E)-4-hydroxy-3-methylbut-2-enyl diphosphate + 2 reduced [2Fe-2S]-[ferredoxin] + 2 H(+) [RHEA:24488]
  dimethylallyl diphosphate + 2 oxidized [2Fe-2S]-[ferredoxin] + H2O = (2E)-4-hydroxy-3-methylbut-2-enyl diphosphate + 2 reduced [2Fe-2S]-[ferredoxin] + 2 H(+) [RHEA:24825]
